Adenosylcobalamin biosynthesis in Microlunatus parietis

Class: Cofactor biosynthesis. Proteins placed by automatic annotation (unreviewed entries).

Sub-pathway: adenosylcobalamin from cob(II)yrinate a,c-diamide
Step 2 of 7: corrinoid adenosyltransferase (EC 2.5.1.17). Genes: BKA15_006744 (A0A7Y9IEQ5)
  2 cob(II)yrinate a,c diamide + reduced [electron-transfer flavoprotein] + 2 ATP = 2 adenosylcob(III)yrinate a,c-diamide + 2 triphosphate + oxidized [electron-transfer flavoprotein] + 3 H(+) [RHEA:11528]
  2 cob(II)alamin + reduced [electron-transfer flavoprotein] + 2 ATP = 2 adenosylcob(III)alamin + 2 triphosphate + oxidized [electron-transfer flavoprotein] + 3 H(+) [RHEA:28671]

Not placed at a step:
Other members. Genes: BKA15_003807 (A0A7Y9LD34)
